Cagra.5249s0014 targets
Capsella grandiflora, PlantRegMap

Method: promoter motif matches that lie in conserved elements or pass the FunTFBS conservation filter

Targets with a functional binding site (FunTFBS) (7):
Cagra.0263s0003, Cagra.6943s0005, Cagra.2471s0055, Cagra.12076s0011, Cagra.1508s0168, Cagra.2637s0021, Cagra.3343s0003

Targets with a motif in a conserved element (101):
Cagra.1695s0032, Cagra.4395s0042, Cagra.6622s0014, Cagra.0050s0131, Cagra.1361s0026, Cagra.2197s0002, Cagra.0248s0025, Cagra.1961s0049, Cagra.1085s0053, Cagra.0558s0005, Cagra.2097s0028, Cagra.0769s0019, Cagra.4195s0004, Cagra.0769s0020, Cagra.1718s0011, Cagra.3166s0003, Cagra.0202s0011, Cagra.3166s0004, Cagra.1443s0016, Cagra.0712s0028, Cagra.3166s0039, Cagra.0635s0006, Cagra.4091s0002, Cagra.8586s0006, Cagra.1725s0083,
Cagra.3325s0005, Cagra.1301s0006, Cagra.1718s0010, Cagra.1618s0014, Cagra.2515s0048, Cagra.2515s0049, Cagra.7035s0004, Cagra.1671s0292, Cagra.0993s0059, Cagra.0248s0085, Cagra.1131s0026, Cagra.1671s0145, Cagra.0537s0002, Cagra.1062s0009, Cagra.0753s0015, Cagra.0430s0037, Cagra.1744s0020, Cagra.1232s0024, Cagra.3528s0006, Cagra.0147s0041, Cagra.0891s0027, Cagra.8874s0010, Cagra.2248s0025, Cagra.4395s0047, Cagra.9536s0020,
Cagra.1772s0031, Cagra.0925s0078, Cagra.1211s0015, Cagra.7094s0004, Cagra.0427s0011, Cagra.0596s0020, Cagra.1695s0011, Cagra.1220s0001, Cagra.1443s0015, Cagra.0133s0074, Cagra.0483s0043, Cagra.1636s0009, Cagra.0897s0064, Cagra.5414s0012, Cagra.1629s0002, Cagra.0094s0020, Cagra.0380s0016, Cagra.2007s0042, Cagra.3285s0008, Cagra.4205s0019, Cagra.0050s0019, Cagra.1968s0090, Cagra.1657s0002, Cagra.0993s0060, Cagra.0380s0017,
Cagra.0891s0028, Cagra.0050s0130, Cagra.15036s0046, Cagra.0202s0015, Cagra.16943s0001, Cagra.0635s0007, Cagra.0622s0004, Cagra.2471s0013, Cagra.0228s0051, Cagra.5641s0068, Cagra.3706s0019, Cagra.3501s0059, Cagra.0134s0008, Cagra.2519s0039, Cagra.0799s0022, Cagra.15036s0041, Cagra.1961s0039, Cagra.0104s0028, Cagra.7094s0003, Cagra.0248s0024, Cagra.4395s0054, Cagra.5996s0003, Cagra.6160s0012, Cagra.2236s0007, Cagra.1232s0002,
Cagra.0062s0035
